Pathway: Toluene degradation - Colwellia psychrerythraea
KEGG pathway cps00623
Organism: Colwellia psychrerythraea (Prokaryotes > Bacteria > other Gammaproteobacteria > Colwellia)
Projected from a reference pathway through KEGG orthologs, so not all of it need apply to this organism.
Class: Metabolism > Xenobiotics biodegradation and metabolism

## Reactions
* 4-Cresol => 4-Hydroxybenzaldehyde. 4-Cresol + 4 Oxidized azurin + H2O <=> 4-Hydroxybenzaldehyde + 4 Reduced azurin + 4 H+ (R02675, EC 1.17.9.1). Catalysed by 4-cresol dehydrogenase (hydroxylating) flavoprotein subunit: CPS_0526, CPS_4397.
* 3-Chloro-2-methyldienelactone => 3-Chloro-2-methylmaleylacetate. 3-Chloro-2-methyldienelactone + H2O <=> 3-Chloro-2-methylmaleylacetate (R09220, EC 3.1.1.45). Catalysed by carboxymethylenebutenolidase: CPS_4005.
* 2-Chloro-5-methyl-cis-dienelactone => 2-Chloro-5-methylmaleylacetate. 2-Chloro-5-methyl-cis-dienelactone + H2O <=> 2-Chloro-5-methylmaleylacetate (R09222, EC 3.1.1.45). Catalysed by carboxymethylenebutenolidase: CPS_4005.
* 2,4-Dimethylphenol => 4-Hydroxy-3-methylbenzaldehyde. 2,4-Dimethylphenol + 4 Oxidized azurin + H2O <=> 4-Hydroxy-3-methylbenzaldehyde + 4 Reduced azurin + 4 H+ (R11194, EC 1.17.9.1). Catalysed by 4-cresol dehydrogenase (hydroxylating) flavoprotein subunit: CPS_0526, CPS_4397.
